Na+-translocating NADH dehydrogenase in Xenorhabdus nematophila AN61

Genome GCF_000953355.1 (Gammaproteobacteria); 7 of 7 orthologous groups present.

- NqrA, Na+-transporting NADH:ubiquinone oxidoreductase, subunit NqrA (COG1726; EC 7.2.1.1): XNC2_RS12665 (WP_010846622.1, 447 aa)
- NqrB, Na+-transporting NADH:ubiquinone oxidoreductase, subunit NqrB (COG1805; EC 7.2.1.1): XNC2_RS12660 (WP_013184781.1, 412 aa)
- NqrC, Na+-transporting NADH:ubiquinone oxidoreductase, subunit NqrC (COG2869; EC 7.2.1.1): XNC2_RS12655 (WP_010846624.1, 264 aa)
- NqrD, Na+-transporting NADH:ubiquinone oxidoreductase, subunit NqrD (COG1347; EC 7.2.1.1): XNC2_RS12650 (WP_010846625.1, 209 aa)
- NqrE, Na+-transporting NADH:ubiquinone oxidoreductase, subunit NqrE (COG2209; EC 7.2.1.1): XNC2_RS12645 (WP_010846626.1, 198 aa)
- NqrF, Na+-transporting NADH:ubiquinone oxidoreductase, subunit NqrF (COG2871; EC 7.2.1.1): XNC2_RS12640 (WP_010846627.1, 408 aa), XNC2_RS18075 (WP_013185570.1, 94 aa)
- NqrM, Na+-NQR maturation protein NqrM (COG2991): XNC2_RS12630 (WP_010846629.1, 74 aa)
